L-methionine biosynthesis via salvage pathway in Capsicum baccatum

Class: Amino-acid biosynthesis. Proteins placed by automatic annotation (unreviewed entries).

Sub-pathway: L-methionine from S-methyl-5-thio-alpha-D-ribose 1-phosphate
Step 1 of 6: S-methyl-5-thioribose-1-phosphate isomerase (EC 5.3.1.23). Genes: CQW23_19215 (A0A2G2W552)
  5-(methylsulfanyl)-alpha-D-ribose 1-phosphate = 5-(methylsulfanyl)-D-ribulose 1-phosphate [RHEA:19989]
Step 3 of 6: acireductone synthase (EC 3.1.3.77); methylthioribulose 1-phosphate dehydratase (EC 4.2.1.109). Genes: CQW23_17833 (A0A2G2WEY2)
  5-methylsulfanyl-2,3-dioxopentyl phosphate + H2O = 1,2-dihydroxy-5-(methylsulfanyl)pent-1-en-3-one + phosphate [RHEA:21700]
  5-(methylsulfanyl)-D-ribulose 1-phosphate = 5-methylsulfanyl-2,3-dioxopentyl phosphate + H2O [RHEA:15549]
Step 5 of 6: acireductone dioxygenase (Ni(2+)-requiring) (EC 1.13.11.53); acireductone dioxygenase (Fe(2+)-requiring) (EC 1.13.11.54). Genes: CQW23_22465 (A0A2G2W0Y6)
  1,2-dihydroxy-5-(methylsulfanyl)pent-1-en-3-one + O2 = 3-(methylsulfanyl)propanoate + CO + formate + 2 H(+) [RHEA:14161]
  1,2-dihydroxy-5-(methylsulfanyl)pent-1-en-3-one + O2 = 4-methylsulfanyl-2-oxobutanoate + formate + 2 H(+) [RHEA:24504]
Step 5 of 6: acireductone dioxygenase (Fe(2+)-requiring) (EC 1.13.11.54); acireductone dioxygenase (Ni(2+)-requiring) (EC 1.13.11.53). Genes: CQW23_22466 (A0A2G2W116)
  1,2-dihydroxy-5-(methylsulfanyl)pent-1-en-3-one + O2 = 4-methylsulfanyl-2-oxobutanoate + formate + 2 H(+) [RHEA:24504]
  1,2-dihydroxy-5-(methylsulfanyl)pent-1-en-3-one + O2 = 3-(methylsulfanyl)propanoate + CO + formate + 2 H(+) [RHEA:14161]
